# Biotin metabolism - Rahnella bonaserana
KEGG pathway rbon00780
Organism: Rahnella bonaserana (Prokaryotes > Bacteria > Enterobacteria > Rahnella)
Projected from a reference pathway through KEGG orthologs, so not all of it need apply to this organism.
Class: Metabolism > Metabolism of cofactors and vitamins

[Biotin biosynthesis, pimeloyl-ACP/CoA => biotin (module M00123, complete in this genome)]
(1) Pimeloyl-[acyl-carrier protein] => 8-Amino-7-oxononanoate. Pimeloyl-[acyl-carrier protein] + L-Alanine <=> 8-Amino-7-oxononanoate + Acyl-carrier protein + CO2 (R10124, EC 2.3.1.47). Catalysed by 8-amino-7-oxononanoate synthase: bioF (QNM34_15910).
(2) New starting compound: Pimeloyl-CoA => 8-Amino-7-oxononanoate. Pimeloyl-CoA + L-Alanine <=> 8-Amino-7-oxononanoate + CoA + CO2 (R03210, EC 2.3.1.47). Catalysed by 8-amino-7-oxononanoate synthase: bioF.
(3) 8-Amino-7-oxononanoate => 7,8-Diaminononanoate. S-Adenosyl-L-methionine + 8-Amino-7-oxononanoate <=> S-Adenosyl-4-methylthio-2-oxobutanoate + 7,8-Diaminononanoate (R03231, EC 2.6.1.62). Catalysed by adenosylmethionine---8-amino-7-oxononanoate aminotransferase: bioA (QNM34_15920).
(4) 7,8-Diaminononanoate => Dethiobiotin. ATP + 7,8-Diaminononanoate + CO2 <=> ADP + Orthophosphate + Dethiobiotin (R03182, EC 6.3.3.3). Catalysed by dethiobiotin synthetase: bioD (QNM34_11085), bioD (QNM34_15900).
(5) Dethiobiotin => Biotin. Dethiobiotin + Sulfur donor + 2 S-Adenosyl-L-methionine + 2 e- + 2 H+ <=> Biotin + 2 L-Methionine + 2 5'-Deoxyadenosine (R01078, EC 2.8.1.6). Catalysed by biotin synthase: bioB (QNM34_15915).

[Pimeloyl-ACP biosynthesis, BioC-BioH pathway, malonyl-ACP => pimeloyl-ACP (module M00572, partly present)]
(1) Malonyl-[acyl-carrier protein] => Malonyl-[acp] methyl ester. S-Adenosyl-L-methionine + Malonyl-[acyl-carrier protein] <=> S-Adenosyl-L-homocysteine + Malonyl-[acp] methyl ester (R09543, EC 2.1.1.197). Catalysed by malonyl-CoA O-methyltransferase: bioC (QNM34_15905).
(2) Malonyl-[acp] methyl ester => 3-Ketoglutaryl-[acp] methyl ester. Malonyl-[acp] methyl ester + Malonyl-[acyl-carrier protein] <=> 3-Ketoglutaryl-[acp] methyl ester + CO2 + Acyl-carrier protein (R10115, EC 2.3.1.179, 2.3.1.41). Catalysed by 3-oxoacyl-[acyl-carrier-protein] synthase I: QNM34_04665, fabB (QNM34_06245); 3-oxoacyl-[acyl-carrier-protein] synthase II: QNM34_04680, QNM34_12630, fabF (QNM34_15155), fabF (QNM34_22200).
(3) 3-Ketoglutaryl-[acp] methyl ester => 3-Hydroxyglutaryl-[acp] methyl ester. 3-Ketoglutaryl-[acp] methyl ester + NADPH + H+ <=> 3-Hydroxyglutaryl-[acp] methyl ester + NADP+ (R10116, EC 1.1.1.100). Catalysed by 3-oxoacyl-[acyl-carrier protein] reductase: QNM34_04675, QNM34_12615, QNM34_13585, fabG (QNM34_15165), QNM34_20615.
(4) 3-Hydroxyglutaryl-[acp] methyl ester => Enoylglutaryl-[acp] methyl ester. 3-Hydroxyglutaryl-[acp] methyl ester <=> Enoylglutaryl-[acp] methyl ester + H2O (R10117, EC 4.2.1.59). Catalysed by 3-hydroxyacyl-[acyl-carrier-protein] dehydratase: fabZ (QNM34_04465).
(5) Enoylglutaryl-[acp] methyl ester => Glutaryl-[acp] methyl ester. Reaction R10118. No gene is listed for this step.
(6) Glutaryl-[acp] methyl ester => 3-Ketopimeloyl-[acp] methyl ester. Glutaryl-[acp] methyl ester + Malonyl-[acyl-carrier protein] <=> 3-Ketopimeloyl-[acp] methyl ester + CO2 + Acyl-carrier protein (R10119, EC 2.3.1.179, 2.3.1.41). Catalysed by 3-oxoacyl-[acyl-carrier-protein] synthase I: QNM34_04665, fabB; 3-oxoacyl-[acyl-carrier-protein] synthase II: QNM34_04680, QNM34_12630, fabF.
(7) 3-Ketopimeloyl-[acp] methyl ester => 3-Hydroxypimeloyl-[acp] methyl ester. 3-Ketopimeloyl-[acp] methyl ester + NADPH + H+ <=> 3-Hydroxypimeloyl-[acp] methyl ester + NADP+ (R10120, EC 1.1.1.100). Catalysed by 3-oxoacyl-[acyl-carrier protein] reductase: QNM34_04675, QNM34_12615, QNM34_13585, fabG, QNM34_20615.
(8) 3-Hydroxypimeloyl-[acp] methyl ester => Enoylpimeloyl-[acp] methyl ester. 3-Hydroxypimeloyl-[acp] methyl ester <=> Enoylpimeloyl-[acp] methyl ester + H2O (R10121, EC 4.2.1.59). Catalysed by 3-hydroxyacyl-[acyl-carrier-protein] dehydratase: fabZ.
(9) Enoylpimeloyl-[acp] methyl ester => Pimeloyl-[acyl-carrier protein] methyl ester. Reaction R10122. No gene is listed for this step.
(10) Pimeloyl-[acyl-carrier protein] methyl ester => Pimeloyl-[acyl-carrier protein]. Pimeloyl-[acyl-carrier protein] methyl ester + H2O <=> Pimeloyl-[acyl-carrier protein] + Methanol (R09725, EC 3.1.1.85). Catalysed by pimeloyl-[acyl-carrier protein] methyl ester esterase: bioH (QNM34_01040).

[Further reactions]
- 8-Amino-7-(carboxyamino)nonanoate => Dethiobiotin. 8-Amino-7-(carboxyamino)nonanoate + ATP <=> Dethiobiotin + ADP + Orthophosphate (R12934, EC 6.3.3.3). Catalysed by dethiobiotin synthetase: bioD.
- Biotin => Biotinyl-5'-AMP. ATP + Biotin <=> Diphosphate + Biotinyl-5'-AMP (R01074, EC 6.3.4.15). Catalysed by BirA family transcriptional regulator, biotin operon repressor / biotin---[acetyl-CoA-carboxylase] ligase: birA (QNM34_21050).
- Biotinyl-5'-AMP => Holo-[carboxylase]. Biotinyl-5'-AMP + Apo-[carboxylase] <=> AMP + Holo-[carboxylase] (R05145, EC 6.3.4.15). Catalysed by BirA family transcriptional regulator, biotin operon repressor / biotin---[acetyl-CoA-carboxylase] ligase: birA.
- Biotin sulfoxide => Biotin. Biotin sulfoxide + NADPH + H+ <=> Biotin + NADP+ + H2O (R10127, EC 1.-.-.-). Catalysed by biotin/methionine sulfoxide reductase: QNM34_04210.

[Modules complete in this genome]
- Biotin biosynthesis, pimeloyl-ACP/CoA => biotin (M00123)
